IMP biosynthesis via de novo pathway in Gulbenkiania mobilis

Class: Purine metabolism. Proteins placed by automatic annotation (unreviewed entries).

Sub-pathway: IMP from 5-formamido-1-(5-phospho-D-ribosyl)imidazole-4-carboxamide
Step 1 of 1: IMP cyclohydrolase (EC 3.5.4.10); phosphoribosylaminoimidazolecarboxamide formyltransferase (EC 2.1.2.3). Genes: purH (Ga0061063_0849, A0A0K6GU08)
  IMP + H2O = 5-formamido-1-(5-phospho-D-ribosyl)imidazole-4-carboxamide [RHEA:18445]
  (6R)-10-formyltetrahydrofolate + 5-amino-1-(5-phospho-beta-D-ribosyl)imidazole-4-carboxamide = 5-formamido-1-(5-phospho-D-ribosyl)imidazole-4-carboxamide + (6S)-5,6,7,8-tetrahydrofolate [RHEA:22192]

Sub-pathway: N(1)-(5-phospho-D-ribosyl)glycinamide from 5-phospho-alpha-D-ribose 1-diphosphate
Step 1 of 2: amidophosphoribosyltransferase (EC 2.4.2.14). Genes: purF (Ga0061063_1389, A0A0K6GVR5)
  5-phospho-beta-D-ribosylamine + L-glutamate + diphosphate = 5-phospho-alpha-D-ribose 1-diphosphate + L-glutamine + H2O [RHEA:14905]
Step 2 of 2: phosphoribosylamine--glycine ligase (EC 6.3.4.13). Genes: purD (Ga0061063_0847, A0A0K6GTB7)
  5-phospho-beta-D-ribosylamine + glycine + ATP = N(1)-(5-phospho-beta-D-ribosyl)glycinamide + ADP + phosphate + H(+) [RHEA:17453]

Sub-pathway: N(2)-formyl-N(1)-(5-phospho-D-ribosyl)glycinamide from N(1)-(5-phospho-D-ribosyl)glycinamide (10-formyl THF route)
Step 1 of 1: phosphoribosylglycinamide formyltransferase 1 (EC 2.1.2.2). Genes: purN (Ga0061063_0414, A0A0K6GSI8)
  N(1)-(5-phospho-beta-D-ribosyl)glycinamide + (6R)-10-formyltetrahydrofolate = N(2)-formyl-N(1)-(5-phospho-beta-D-ribosyl)glycinamide + (6S)-5,6,7,8-tetrahydrofolate + H(+) [RHEA:15053]

Sub-pathway: 5-amino-1-(5-phospho-D-ribosyl)imidazole from N(2)-formyl-N(1)-(5-phospho-D-ribosyl)glycinamide
Step 1 of 2: phosphoribosylformylglycinamidine synthase (EC 6.3.5.3). Genes: purL (Ga0061063_1461, A0A0K6GWA7)
  N(2)-formyl-N(1)-(5-phospho-beta-D-ribosyl)glycinamide + L-glutamine + ATP + H2O = 2-formamido-N(1)-(5-O-phospho-beta-D-ribosyl)acetamidine + L-glutamate + ADP + phosphate + H(+) [RHEA:17129]
Step 2 of 2: phosphoribosylformylglycinamidine cyclo-ligase (EC 6.3.3.1). Genes: purM (Ga0061063_0413, A0A0K6GSU8)
  2-formamido-N(1)-(5-O-phospho-beta-D-ribosyl)acetamidine + ATP = 5-amino-1-(5-phospho-beta-D-ribosyl)imidazole + ADP + phosphate + H(+) [RHEA:23032]

Sub-pathway: 5-amino-1-(5-phospho-D-ribosyl)imidazole-4-carboxylate from 5-amino-1-(5-phospho-D-ribosyl)imidazole (N5-CAIR route)
Step 1 of 2: 5-(carboxyamino)imidazole ribonucleotide synthase (EC 6.3.4.18). Genes: purK (Ga0061063_1848, A0A0K6GYS3)
  5-amino-1-(5-phospho-beta-D-ribosyl)imidazole + hydrogencarbonate + ATP = 5-carboxyamino-1-(5-phospho-D-ribosyl)imidazole + ADP + phosphate + 2 H(+) [RHEA:19317]
Step 2 of 2: 5-(carboxyamino)imidazole ribonucleotide mutase (EC 5.4.99.18). Genes: purE (Ga0061063_1847, A0A0K6GY49)
  5-carboxyamino-1-(5-phospho-D-ribosyl)imidazole + H(+) = 5-amino-1-(5-phospho-D-ribosyl)imidazole-4-carboxylate [RHEA:13193]

Sub-pathway: 5-amino-1-(5-phospho-D-ribosyl)imidazole-4-carboxamide from 5-amino-1-(5-phospho-D-ribosyl)imidazole-4-carboxylate
Step 1 of 2: phosphoribosylaminoimidazolesuccinocarboxamide synthase (EC 6.3.2.6). Genes: purC (Ga0061063_1849, A0A0K6GYL5)
  5-amino-1-(5-phospho-D-ribosyl)imidazole-4-carboxylate + L-aspartate + ATP = (2S)-2-[5-amino-1-(5-phospho-beta-D-ribosyl)imidazole-4-carboxamido]succinate + ADP + phosphate + 2 H(+) [RHEA:22628]
Step 2 of 2: adenylosuccinate lyase (EC 4.3.2.2). Genes: Ga0061063_0537 (A0A0K6GSG9)
  N(6)-(1,2-dicarboxyethyl)-AMP = fumarate + AMP [RHEA:16853]
  (2S)-2-[5-amino-1-(5-phospho-beta-D-ribosyl)imidazole-4-carboxamido]succinate = 5-amino-1-(5-phospho-beta-D-ribosyl)imidazole-4-carboxamide + fumarate [RHEA:23920]

Sub-pathway: formate from 10-formyl-5,6,7,8-tetrahydrofolate
Step 1 of 1: formyltetrahydrofolate deformylase (EC 3.5.1.10). Genes: purU (Ga0061063_0206, A0A0K6GS47)
  (6R)-10-formyltetrahydrofolate + H2O = (6S)-5,6,7,8-tetrahydrofolate + formate + H(+) [RHEA:19833]
